Organism: Aeropyrum camini SY1 = JCM 12091. Proteins placed by automatic annotation (unreviewed entries).

Member: 7-cyano-7-deazaguanine synthase (EC 6.3.4.20). Genes: queC (ACAM_0926, U3TED1)
  7-carboxy-7-carbaguanine + NH4(+) + 2 ATP = 7-cyano-7-carbaguanine + 2 AMP + 2 diphosphate + 2 H(+) [RHEA:27982]

Pathway: 7-cyano-7-deazaguanine biosynthesis (purine metabolism) in Aeropyrum camini SY1 = JCM 12091.
